Ligand: Os06g0193200
Organism: Oryza sativa Japonica Group

Receptors in cell-cell communication lists:
- HAK8 (Putative potassium transporter 8): listed by PlantPhoneDB; from orthologs
- HAK9 (Probable potassium transporter 9): listed by PlantPhoneDB; from orthologs